Riboflavin/FAD biosynthesis in Lentilactobacillus buchneri ATCC 4005

Genome GCF_018314255.1 (Bacilli); 2 of 12 orthologous groups present.

- RibF1, FAD synthase (COG0196; EC 2.7.7.2): KE627_RS03735 (WP_056938975.1, 276 aa), KE627_RS11035 (WP_013727802.1, 318 aa)
- RibL, FAD synthase (COG0615; EC 2.7.7.2): KE627_RS02260 (WP_013728418.1, 136 aa)
Not found in this genome: ribA (COG0807), gch3 (COG2429), ArfB (COG1402), RibD1 (COG0117), RibD2 (COG1985), RibB (COG0108), RibE (COG0054), RibC (COG0307), RibCA (COG1731), RifK (COG1339)
